# MYB26 targets

Organism: Arabidopsis thaliana
Source: PlantRegMap

Targets from ChIP-seq or literature (6):
NST1 NAC066 GAUT12 IRX3 IRX12 IRX1

Transcription factor gene: AT3G13890
